Galactose metabolism in Aliivibrio sp.
Subsystem of Aliivibrio_sp__A37_bc81__testmultiplegenomes_RAST_fbamodel_SEED_model (TheMEMOLab/SalmonMicrobialGenomeAtlas_SMGA), a genome-scale metabolic model of Aliivibrio sp.. It holds 7 reactions and 13 genes.
The model file names no subsystems; reactions are grouped by the subsystem or pathway that their identifiers have in BiGG, VMH, KEGG or MetaCyc, so a group may be only a fragment of its pathway.

- ATP + D-Tagatose 6-phosphate <=> ADP + H+ + D-Tagatose 1,6-biphosphate in the cytosol_0. ATP:D-tagatose-6-phosphate 1-phosphotransferase (EC 2.7.1.11, 2.7.1.144, 2.7.1.56), encoded by Aliivibrio_sp._A37_bc81__testmultiplegenomes.RAST.CDS.1824.
- UDP-glucose <=> UDP-galactose in the cytosol_0. UDPglucose 4-epimerase (EC 5.1.3.2), encoded by Aliivibrio_sp._A37_bc81__testmultiplegenomes.RAST.CDS.2250 or Aliivibrio_sp._A37_bc81__testmultiplegenomes.RAST.CDS.3323 or Aliivibrio_sp._A37_bc81__testmultiplegenomes.RAST.CDS.2245 or Aliivibrio_sp._A37_bc81__testmultiplegenomes.RAST.CDS.807.
- UDP-glucose + D-Galactose 1-phosphate <=> UDP-galactose + Glucose-1-phosphate in the cytosol_0. UDPglucose:alpha-D-galactose-1-phosphate uridylyltransferase (EC 2.7.7.12), encoded by Aliivibrio_sp._A37_bc81__testmultiplegenomes.RAST.CDS.3322.
- Dulcose + Protein N-pros-phosphohistidine <=> Galactitol 1-phosphate + Protein histidine in the cytosol_0. Protein-N(pai)-phosphohistidine:sugar N(pai)-phosphotransferase (EC 2.7.1.69), encoded by (Aliivibrio_sp._A37_bc81__testmultiplegenomes.RAST.CDS.3282 or Aliivibrio_sp._A37_bc81__testmultiplegenomes.RAST.CDS.3906) or (Aliivibrio_sp._A37_bc81__testmultiplegenomes.RAST.CDS.3909 or Aliivibrio_sp._A37_bc81__testmultiplegenomes.RAST.CDS.3399).
- H2O + N-Acetyl-D-galactosamine 6-phosphate <=> Acetate + D-Galactosamine 6-phosphate in the cytosol_0. N-Acetyl-D-galactosamine 6-phosphate amidohydrolase (EC 3.5.1.25), encoded by Aliivibrio_sp._A37_bc81__testmultiplegenomes.RAST.CDS.190 or Aliivibrio_sp._A37_bc81__testmultiplegenomes.RAST.CDS.29.
- ATP + Galactose => ADP + H+ + D-Galactose 1-phosphate in the cytosol_0. ATP:D-galactose 1-phosphotransferase (EC 2.7.1.6), encoded by Aliivibrio_sp._A37_bc81__testmultiplegenomes.RAST.CDS.3321.
- UTP + D-Galactose 1-phosphate => PPi + UDP-galactose in the cytosol_0. UTP alpha D galactose 1 phosphate uridylyltransferase (EC 2.7.7.10), encoded by Aliivibrio_sp._A37_bc81__testmultiplegenomes.RAST.CDS.3322.